Lysine degradation I

Organism: Cucumis sativus
Source: Plant Reactome R-CSA-1119446; GO: L-lysine catabolic process (GO:0019477)

Inferred computationally, by protein orthology, from the curated rice pathway; names of forms and residue numbers follow that pathway's proteins.

Part of: Amino acid catabolism

Steps:

Step 1. Lysine decarboxylase
Inputs: L-Lys
Outputs: CO2 + cadaverine
Takes place in: cytosol
Enzyme or catalyst: LOC101215844, lysine decarboxylase activity (EC 4.1.1.18)
Where:
  L-Lys = L-lysinium(1+)

Members (1): LOC101215844